Organism: Salinisphaera orenii subsp. orenii MK-B5. Proteins placed by automatic annotation (unreviewed entries).

Sub-pathway: prephenate from chorismate
Step 1 of 1: chorismate mutase (EC 5.4.99.5); prephenate dehydratase (EC 4.2.1.51). Genes: SAOR_06245 (A0A423PRU9)
  chorismate = prephenate [RHEA:13897]
  prephenate + H(+) = 3-phenylpyruvate + CO2 + H2O [RHEA:21648]

Pathway: prephenate biosynthesis (metabolic intermediate biosynthesis) in Salinisphaera orenii subsp. orenii MK-B5.
